Organism: Xylaria multiplex. Proteins placed by automatic annotation (unreviewed entries).

Member: sphingolipid 4-desaturase (EC 1.14.19.17). Genes: GQX73_g6469 (A0A7C8MP66)
  an N-acylsphinganine + 2 Fe(II)-[cytochrome b5] + O2 + 2 H(+) = an N-acylsphing-4-enine + 2 Fe(III)-[cytochrome b5] + 2 H2O [RHEA:46544]
Other members. Genes: GQX73_g5882 (A0A7C8IMT1), GQX73_g1554 (A0A7C8MZ90)

Pathway: sphingolipid metabolism (lipid metabolism) in Xylaria multiplex.
